Path2Models BMID000000140658: Lipoic acid metabolism
Organism: Plasmodium vivax (strain Salvador I)
6 reactions and 4 genes.
The model assigns no subsystems; reactions are grouped by the KEGG pathway of their KEGG reaction, so a group may be only a fragment of its pathway. Arrows are two-way because the pipeline did not curate directions.

1. R07771 (MNXR60509_i), EC 2.7.7.63
   AMP + a [lipoyl-carrier protein] N6-lipoyl-L-lysine <-> lipoyl-AMP(1-) + apoprotein  (intracellular)
   Genes: PVX_099590 or PVX_122550
   KEGG R07771

2. ATP:lipoate adenylyltransferase (MNXR8719_i), EC 2.7.7.63
   H(+) + lipoate + ATP <-> diphosphate(3-) + lipoyl-AMP(1-)  (intracellular)
   Genes: PVX_099590 or PVX_122550
   KEGG R07770

3. lipoyl-[acp]:protein N6-lipoyltransferase (MNXR60508_i), EC 2.3.1.181
   holo-[acyl-carrier protein] + a [lipoyl-carrier protein] N6-lipoyl-L-lysine <-> Lipoyl-[acp] + apoprotein  (intracellular)
   Genes: PVX_089180
   KEGG R07769

4. octanoyl-[acp]:sulfur sulfurtransferase (MNXR60507_i), EC 2.8.1.8
   2 5'-deoxyadenosine + 2 L-methionine zwitterion + Lipoyl-[acp] <-> 2 S-adenosyl-L-methionine + 2 a sulfur acceptor + octanoyl-[acyl-carrier protein]  (intracellular)
   Genes: PVX_083125
   KEGG R07768

5. protein N6-(octanoyl)lysine:sulfur sulfurtransferase (MNXR60506_i), EC 2.8.1.8
   2 5'-deoxyadenosine + 2 L-methionine zwitterion + a [lipoyl-carrier protein] N6-lipoyl-L-lysine <-> 2 S-adenosyl-L-methionine + Protein N6-(octanoyl)lysine + 2 a sulfur acceptor  (intracellular)
   Genes: PVX_083125
   KEGG R07767

6. octanoyl-[acp]:protein N6-octanoyltransferase (MNXR48828_i), EC 2.3.1.181
   apoprotein + octanoyl-[acyl-carrier protein] <-> Protein N6-(octanoyl)lysine + holo-[acyl-carrier protein]  (intracellular)
   Genes: PVX_089180
   KEGG R07766

Genes: PVX_083125, PVX_089180, PVX_099590, PVX_122550